Organism: Saccharobesus litoralis. Proteins placed by automatic annotation (unreviewed entries).

Member: glucose-1-phosphate adenylyltransferase (EC 2.7.7.27). Genes: glgC (C2869_09970, A0A2S0VRB0)
  alpha-D-glucose 1-phosphate + ATP + H(+) = ADP-alpha-D-glucose + diphosphate [RHEA:12120]
Member: starch synthase (EC 2.4.1.21). Genes: glgA (C2869_09965, A0A2S0VR98)
  [(1->4)-alpha-D-glucosyl](n) + ADP-alpha-D-glucose = [(1->4)-alpha-D-glucosyl](n+1) + ADP + H(+) [RHEA:18189]
Other members. Genes: glgB (C2869_15150, A0A2S0VU45)

Pathway: glycogen biosynthesis (glycan biosynthesis) in Saccharobesus litoralis.
